MapMan bin: 27 > 6 > 1 > 4 > 1
Species: Solanum tuberosum
Database: MapMan bin assignment (Mercator4 v7, UniTato)
Identifier: 27.6.1.4.1
Parent bin: 27 > 6 > 1 > 4

Genes assigned to this bin (4):
Soltu.DM.04G009280 Soltu.DM.11G000510 Soltu.DM.03G006230 LOC102601018
